L-histidine degradation into L-glutamate in Vibrio furnissii

Class: Amino-acid degradation. Proteins placed by automatic annotation (unreviewed entries).

Sub-pathway: N-formimidoyl-L-glutamate from L-histidine
Step 1 of 3: histidine ammonia-lyase (EC 4.3.1.3). Genes: hutH (AMR76_16110, A0A0Q2XVU5)
  L-histidine = trans-urocanate + NH4(+) [RHEA:21232]
Step 2 of 3: urocanate hydratase (EC 4.2.1.49). Genes: hutU (AMR76_16105, A0A0Q2SBL6)
  4-imidazolone-5-propanoate = trans-urocanate + H2O [RHEA:13101]
Step 3 of 3: imidazolonepropionase (EC 3.5.2.7). Genes: hutI (AMR76_16095, A0A0Q2M9U0)
  4-imidazolone-5-propanoate + H2O = N-formimidoyl-L-glutamate [RHEA:23660]

Sub-pathway: L-glutamate from N-formimidoyl-L-glutamate (hydrolase route)
Step 1 of 1: formimidoylglutamase (EC 3.5.3.8). Genes: hutG (AMR76_16100, A0A0Q2MAJ6)
  N-formimidoyl-L-glutamate + H2O = formamide + L-glutamate [RHEA:22492]
